Propanoate metabolism - Dipodomys merriami (Merriam's kangaroo rat)
KEGG pathway dmer00640
Organism: Dipodomys merriami (Merriam's kangaroo rat) (Eukaryotes > Animals > Mammals > Rodents)
Derived from the reference map by orthology, which does not show that the pathway is active here.
Only part of this genome's gene assignments is listed here.
Class: Metabolism > Carbohydrate metabolism

[Propanoyl-CoA metabolism, propanoyl-CoA => succinyl-CoA (module M00741, complete in this genome)]
Step 1: Propanoyl-CoA => (S)-Methylmalonyl-CoA. ATP + Propanoyl-CoA + HCO3- <=> ADP + Orthophosphate + (S)-Methylmalonyl-CoA (R01859, EC 6.4.1.3). Catalysed by propionyl-CoA carboxylase alpha subunit: Pcca (138813996); propionyl-CoA carboxylase beta subunit: Pccb (138816004).
Step 2: (S)-Methylmalonyl-CoA <=> (R)-Methylmalonyl-CoA. (R)-Methylmalonyl-CoA <=> (S)-Methylmalonyl-CoA (R02765, EC 5.1.99.1). Catalysed by methylmalonyl-CoA/ethylmalonyl-CoA epimerase: Mcee (138842015).
Step 3: (R)-Methylmalonyl-CoA <=> Succinyl-CoA (R00833, EC 5.4.99.2). Catalysed by methylmalonyl-CoA mutase: Mmut (138827994).

[Malonate semialdehyde pathway, propanoyl-CoA => acetyl-CoA (module M00013, partly present)]
Step 1: Propanoyl-CoA <=> Propenoyl-CoA. Propanoyl-CoA + Oxygen <=> Propenoyl-CoA + Hydrogen peroxide (R12356, EC 1.3.3.6). Catalysed by acyl-CoA oxidase: Acox1 (138807321), Acox3 (138826535).
Step 2: Propenoyl-CoA <=> 3-Hydroxypropionyl-CoA. 3-Hydroxypropionyl-CoA <=> Propenoyl-CoA + H2O (R03045, EC 4.2.1.17). Catalysed by enoyl-CoA hydratase: Echs1 (138819847), 138822583; enoyl-CoA hydratase / 3-hydroxyacyl-CoA dehydrogenase / 3,2-trans-enoyl-CoA isomerase: 138832196; enoyl-CoA hydratase / long-chain 3-hydroxyacyl-CoA dehydrogenase: Hadha (138829105).
Step 3: 3-Hydroxypropionyl-CoA => 3-Hydroxypropanoate. 3-Hydroxypropanoate + CoA <=> 3-Hydroxypropionyl-CoA + H2O (R03158, EC 3.1.2.4). Catalysed by 3-hydroxyisobutyryl-CoA hydrolase: Hibch (138809201).
Step 4: 3-Hydroxypropanoate <=> 3-Oxopropanoate. Reaction R01608.
Step 5: 3-Oxopropanoate => Acetyl-CoA. 3-Oxopropanoate + CoA + NAD+ <=> Acetyl-CoA + CO2 + NADH + H+ (R00705, EC 1.2.1.18, 1.2.1.27). Catalysed by malonate-semialdehyde dehydrogenase (acetylating) / methylmalonate-semialdehyde dehydrogenase: Aldh6a1 (138832349). Alternatively: 3-Oxopropanoate + CoA + NADP+ <=> Acetyl-CoA + CO2 + NADPH + H+ (R00706, EC 1.2.1.18). Catalysed by malonate-semialdehyde dehydrogenase (acetylating) / methylmalonate-semialdehyde dehydrogenase: Aldh6a1.

[Further reactions]
- Propanoyl-CoA <=> Propionyladenylate. Propionyladenylate + CoA <=> AMP + Propanoyl-CoA (R00926, EC 6.2.1.1, 6.2.1.17). Catalysed by acetyl-CoA synthetase: Acss1 (138816655), Acss2 (138816913); propionyl-CoA synthetase: Acss3 (138804807).
- Propionyladenylate <=> Propanoate. ATP + Propanoate <=> Diphosphate + Propionyladenylate (R01354, EC 6.2.1.1, 6.2.1.17). Catalysed by acetyl-CoA synthetase: Acss1, Acss2; propionyl-CoA synthetase: Acss3.
- Thiamin diphosphate + 2-Oxobutanoate => 2-(alpha-Hydroxypropyl)thiamine diphosphate. 2-Oxobutanoate + Thiamin diphosphate <=> 2-(alpha-Hydroxypropyl)thiamine diphosphate + CO2 (R10996, EC 1.2.4.4). Catalysed by 2-oxoisovalerate dehydrogenase E1 component subunit beta: Bckdhb (138819036).
- 2-(alpha-Hydroxypropyl)thiamine diphosphate + Enzyme N6-(lipoyl)lysine <=> Enzyme N6-(S-propyldihydrolipoyl)lysine + Thiamin diphosphate (R10997, EC 1.2.4.4). Catalysed by 2-oxoisovalerate dehydrogenase E1 component subunit beta: Bckdhb.
- Enzyme N6-(S-propyldihydrolipoyl)lysine => Enzyme N6-(dihydrolipoyl)lysine + Propanoyl-CoA. Propanoyl-CoA + Enzyme N6-(dihydrolipoyl)lysine <=> CoA + Enzyme N6-(S-propyldihydrolipoyl)lysine (R10998, EC 2.3.1.168). Catalysed by 2-oxoisovalerate dehydrogenase E2 component (dihydrolipoyl transacylase): 138804447, Dbt (138817331).
- Enzyme N6-(dihydrolipoyl)lysine => Enzyme N6-(lipoyl)lysine. Enzyme N6-(dihydrolipoyl)lysine + NAD+ <=> Enzyme N6-(lipoyl)lysine + NADH + H+ (R07618, EC 1.8.1.4). Catalysed by dihydrolipoyl dehydrogenase: Dld (138809563).
- beta-Alanine <=> 3-Oxopropanoate. beta-Alanine + 2-Oxoglutarate <=> 3-Oxopropanoate + L-Glutamate (R00908, EC 2.6.1.19). Catalysed by 4-aminobutyrate aminotransferase / (S)-3-amino-2-methylpropionate transaminase: Abat (138814552).
- Acetyl-CoA => Malonyl-CoA. ATP + Acetyl-CoA + HCO3- <=> ADP + Orthophosphate + Malonyl-CoA (R00742, EC 6.4.1.2). Catalysed by acetyl-CoA carboxylase / biotin carboxylase 2: Acacb (138808438), 138829826; acetyl-CoA carboxylase / biotin carboxylase 1: Acaca (138830636).
- (S)-Methylmalonyl-CoA => Propanoyl-CoA. (S)-Methylmalonyl-CoA <=> Propanoyl-CoA + CO2 (R00923, EC 4.1.1.-). Catalysed by ethylmalonyl-CoA/methylmalonyl-CoA decarboxylase: Echdc1 (138819057).
- (S)-Methylmalonate semialdehyde => Propanoyl-CoA. (S)-Methylmalonate semialdehyde + CoA + NAD+ <=> Propanoyl-CoA + CO2 + NADH + H+ (R00935, EC 1.2.1.27). Catalysed by malonate-semialdehyde dehydrogenase (acetylating) / methylmalonate-semialdehyde dehydrogenase: Aldh6a1.
- Succinate <=> Succinyl-CoA. GTP + Succinate + CoA <=> GDP + Orthophosphate + Succinyl-CoA (R00432, EC 6.2.1.4). Catalysed by succinyl-CoA synthetase alpha subunit: Suclg1 (138804685); succinyl-CoA synthetase beta subunit: Sucla2 (138814208), Suclg2 (138824738).
- 2-Hydroxybutanoic acid <=> 2-Oxobutanoate. 2-Hydroxybutanoic acid + NAD+ <=> 2-Oxobutanoate + NADH + H+ (R01000, EC 1.1.1.27). Catalysed by L-lactate dehydrogenase: Ldhb (138820118), Ldha (138834066).

[Modules complete in this genome]
- Propanoyl-CoA metabolism, propanoyl-CoA => succinyl-CoA (M00741)
